MapMan bin: RNA processing > RNA modification > tRNA maturation > tRNA methylation > TRM8-TRM82 tRNA guanine-methyltransferase complex
Species: Spirodela polyrhiza
Database: MapMan bin assignment (MapMan store resource 545)
Identifier: 16.2.4.12.3
Parent bin: RNA processing > RNA modification > tRNA maturation > tRNA methylation
Child terms with annotated genes: RNA processing > RNA modification > tRNA maturation > tRNA methylation > TRM8-TRM82 tRNA guanine-methyltransferase complex > component TRM8 (1); RNA processing > RNA modification > tRNA maturation > tRNA methylation > TRM8-TRM82 tRNA guanine-methyltransferase complex > component TRM82 (1)

RNA processing > RNA modification > tRNA maturation > tRNA methylation > TRM8-TRM82 tRNA guanine-methyltransferase complex > component TRM8 (1):
spipo10g0044500

RNA processing > RNA modification > tRNA maturation > tRNA methylation > TRM8-TRM82 tRNA guanine-methyltransferase complex > component TRM82 (1):
- spipo2g0015000
